MapMan bin: Protein modification > phosphorylation > TKL protein kinase superfamily > RLCK-IX receptor-like protein kinase families > receptor-like protein kinase (RLCK-IXa)
Species: Aegilops tauschii
Database: MapMan bin assignment (PLAZA 5.0)
Identifier: 18.4.1.39.1
Parent bin: Protein modification > phosphorylation > TKL protein kinase superfamily > RLCK-IX receptor-like protein kinase families

Genes assigned to this bin (3):
- AET3Gv20982500
- AET1Gv20576900
- AET3Gv21024200
